Isopentenyl diphosphate biosynthesis via DXP pathway in Vanilla planifolia

Class: Isoprenoid biosynthesis. Proteins placed by automatic annotation (unreviewed entries).

Sub-pathway: isopentenyl diphosphate from 1-deoxy-D-xylulose 5-phosphate
Step 1 of 6: 1-deoxy-D-xylulose-5-phosphate reductoisomerase (EC 1.1.1.267). Genes: HPP92_004862 (A0A835RHN3)
  2-C-methyl-D-erythritol 4-phosphate + NADP(+) = 1-deoxy-D-xylulose 5-phosphate + NADPH + H(+) [RHEA:13717]
Step 4 of 6: 2-C-methyl-D-erythritol 2,4-cyclodiphosphate synthase (EC 4.6.1.12). Genes: HPP92_025411 (A0A835PJI4)
  4-CDP-2-C-methyl-D-erythritol 2-phosphate = 2-C-methyl-D-erythritol 2,4-cyclic diphosphate + CMP [RHEA:23864]

Not placed at a step:
Other members. Genes: HPP92_003715 (A0A835RVM4), HPP92_003721 (A0A835VJ81)
